# Carbohydrate metabolism > fermentation > acetic acid biosynthesis > pyruvate decarboxylase (PDC)

Organism: Trochodendron aralioides
Source: MapMan bin assignment (PLAZA 5.0)

Genes assigned to this bin (5):
- TAR369G0729
- TAR438G0001
- TAR623G1032
- TAR629G2594
- TAR633G2773

Identifier: 3.11.1.1
Parent bin: Carbohydrate metabolism > fermentation > acetic acid biosynthesis
